Clusters of the STRING functional association network
Organism: Fusobacterium nucleatum subsp. nucleatum ATCC 25586

Mixed, incl. Two-component regulatory system, and PepSY domain: FN0581, lolD, FN0583, FN0584, FN0585, FN0586
RNA polymerase: FN0743, rpoA, FN2032, rpoC, rpoB
Phosphorelay signal transduction system, and Autotransporter, pectate lyase C-like domain superfamily: FN0189, FN0190, FN0219, FN0220, FN0387, FN1260, FN1261, FN1262
Mixed, incl. FtsX-like permease family, and ABC transporter, lipoprotein release, LolD-like: FN0472, FN0473, FN1077, FN1079, FN1080, FN1251, FN1252, FN1345, FN1346, FN1347, FN1348, FN1349, FN1350, FN1351, FN1352, FN1353, FN1354, FN1355, FN1356, FN1357, FN1654, FN1655
Mixed, incl. FtsX-like permease family, and ABC transporter, lipoprotein release, LolD-like: FN1251, FN1252, FN1345, FN1346, FN1347, FN1348, FN1349, FN1350, FN1351, FN1352, FN1353, FN1354, FN1355
FtsX-like permease family, and ABC transporter, lipoprotein release, LolD-like: FN1351, FN1352, FN1353, FN1354, FN1355
Mixed, incl. Ferritin-like, and PAS domain superfamily: FN1077, FN1079, FN1080, FN1654, FN1655
Quorum sensing, and ABC transporters: FN0192, FN0193, FN0194, FN0195, FN0196, FN0197, FN0198, FN0396, FN0397, FN0398, FN0399, FN0400, FN1109, FN1110, FN1111, FN1112, FN1113, FN1313, FN1359, FN1360, FN1361, FN1362, FN1363, FN1500, FN1501, FN1502, FN1503, FN1504, FN1521, FN1522, FN1523, FN1524, FN1525, FN1648, FN1649, FN1650, FN1651, FN1652, FN2001, FN2002, FN2003, ecfA1, ecfA2, FN2006
Quorum sensing, and Nickel cation binding: FN0192, FN0193, FN0194, FN0195, FN0196, FN0197, FN0198, FN0396, FN0397, FN0398, FN0399, FN0400, FN1109, FN1110, FN1111, FN1112, FN1113, FN1313, FN1359, FN1360, FN1361, FN1362, FN1363, FN1500, FN1501, FN1502, FN1503, FN1504, FN1521, FN1522, FN1523, FN1524, FN1525, FN1648, FN1649, FN1650, FN1651, FN1652
Quorum sensing: FN0396, FN0397, FN0398, FN0399, FN0400, FN1109, FN1110, FN1111, FN1112, FN1113, FN1359, FN1360, FN1361, FN1362, FN1363, FN1500, FN1501, FN1502, FN1503, FN1504, FN1521, FN1522, FN1523, FN1524, FN1525, FN1648, FN1649, FN1650, FN1651, FN1652
Quorum sensing: FN0396, FN0397, FN0398, FN0399, FN0400, FN1109, FN1110, FN1111, FN1112, FN1113, FN1359, FN1360, FN1361, FN1362, FN1363, FN1521, FN1522, FN1523, FN1524, FN1525, FN1648, FN1649, FN1650, FN1651, FN1652
Quorum sensing: FN0396, FN0397, FN0398, FN0399, FN0400, FN1109, FN1110, FN1111, FN1112, FN1113, FN1359, FN1360, FN1361, FN1362, FN1363, FN1521, FN1522, FN1523, FN1524, FN1525
Quorum sensing: FN0396, FN0397, FN0398, FN0399, FN0400, FN1359, FN1360, FN1361, FN1362, FN1363
Oligopeptide/dipeptide ABC transporter, C-terminal, and Solute-binding protein family 5, conserved site: FN0396, FN0397, FN0398, FN0399, FN0400
Mixed, incl. Solute-binding protein family 5, conserved site, and ABC transporter type 1, GsiC-like, N-terminal domain: FN1359, FN1360, FN1361, FN1362, FN1363
Quorum sensing: FN1109, FN1110, FN1111, FN1112, FN1113, FN1521, FN1522, FN1523, FN1524, FN1525
ABC transporter type 1, GsiC-like, N-terminal domain, and Quorum sensing: FN1109, FN1110, FN1111, FN1112, FN1113
Mixed, incl. Oligopeptide/dipeptide ABC transporter, C-terminal, and Solute-binding protein family 5, conserved site: FN1521, FN1522, FN1523, FN1524, FN1525
Quorum sensing: FN1648, FN1649, FN1650, FN1651, FN1652
Mixed, incl. Nickel cation binding, and ABC transporter type 1, GsiC-like, N-terminal domain: FN1500, FN1501, FN1502, FN1503, FN1504
Mixed, incl. Oligopeptide/dipeptide transporter, C-terminal region, and Methyltransferase domain: FN0192, FN0193, FN0194, FN0195, FN0196, FN0197
Mixed, incl. ABC transporter, CbiO/EcfA subunit, and Cobalt transport protein: FN2001, FN2002, FN2003, ecfA1, ecfA2, FN2006
Proton-transporting ATP synthase complex, catalytic core F(1), and CF(0): atpC, atpD, atpG, atpA, atpH, atpF, atpB
Mixed, incl. ABC transporters, and FldB/FldC dehydratase alpha/beta subunit: FN0498, FN0668, FN0669, FN0670, FN0671, FN0672, FN0673, FN0674, FN1134, FN1135, phnC, FN1137, FN1138, FN1139, FN1140, FN1744, FN1809, FN1810, FN1811, FN1812, FN1813, FN1814, FN1815, FN1816, FN2008, FN2009, FN2010, FN2012
Mixed, incl. Zinc-uptake complex component A periplasmic, and Response to zinc ion: FN0668, FN0669, FN0670, FN0671, FN0672, FN0673, FN0674, FN1744, FN1809, FN1810, FN1811, FN1812, FN1813, FN1814, FN1815, FN1816
Zinc-uptake complex component A periplasmic, and Response to zinc ion: FN0668, FN0669, FN0670, FN0671, FN1809, FN1810, FN1811, FN1812, FN1813, FN1814
Zinc-uptake complex component A periplasmic, and Response to zinc ion: FN1809, FN1810, FN1811, FN1812, FN1813
Mixed, incl. Organic phosphonate transport, and FldB/FldC dehydratase alpha/beta subunit: FN0498, FN1134, FN1135, phnC, FN1137, FN1138, FN1139, FN1140, FN2008, FN2009, FN2010, FN2012
Organic phosphonate transport, and Pyridoxamine 5-phosphate oxidase: FN1134, FN1135, phnC, FN1137, FN1138
Mixed, incl. MarR-type HTH domain, and Organic cation transport: FN0498, FN2008, FN2009, FN2010, FN2012
Mixed, incl. Biotin metabolic process, and Alpha/Beta hydrolase fold: FN0842, FN0843, FN0844, FN0845, FN0847, FN0848, FN0849, FN0850, FN0851, FN0852, FN0996, FN0997, FN0998, FN0999, bioB, bioD, FN1002
Biotin metabolism, and Tetratricopeptide repeats: FN0847, FN0848, FN0849, FN0850, FN0851, FN0852
Mixed, incl. Biotin metabolic process, and Solute-binding protein family 5, conserved site: FN0996, FN0997, FN0998, FN0999, bioB, bioD, FN1002
Mixed, incl. Reverse transcriptase/Diguanylate cyclase domain, and Sigma-70 region 2: FN0161, FN0402, FN0479, FN0480, FN0481, FN1893
Mixed, incl. ABC transporters, and HhH-GPD domain: FN0308, FN0309, FN0310, FN0372, FN0373, FN0375, fbpC, FN0377, FN0527, FN0616, FN0618, FN0619, FN0621, ogg, FN0623, FN1796, potA, FN1798, FN1799
Mixed, incl. TOBE domain, and Bacterial extracellular solute-binding protein: FN0308, FN0309, FN0310, FN0375, fbpC, FN0377, FN0618, FN1796, potA, FN1798, FN1799
Bacterial extracellular solute-binding protein, and TOBE domain: FN0308, FN0309, FN0310, FN0375, fbpC, FN0377
Polyamine transport, and MetI-like superfamily: FN0618, FN1796, potA, FN1798, FN1799
Mixed, incl. HhH-GPD domain, and CoA hydrolase activity: FN0616, FN0619, FN0621, ogg, FN0623
Mixed, incl. Oxidoreductase activity, acting on the CH-NH group of donors, NAD or NADP as acceptor, and Periplasmic space: FN0031, FN0032, FN0033, FN0320, FN0532, FN0533, FN0534, FN0535, FN0878, FN1254, FN1255, FN1256, FN1257, FN1258, FN1259, FN1468, FN1469, FN1470, FN1471, FN1472, FN1473, FN1474, nanA, nanE, FN1477, FN1795, FN1880, FN1987, FN2098, FN2099, FN2100, FN2101, FN2102, FN2103, FN2104, FN2105
